Organism: Cenchrus purpureus
Source: MapMan bin assignment (PLAZA 5.0)

Genes assigned to this bin (4):
GWHGAORA018890, GWHGAORA022432, GWHGAORA042310, GWHGAORA051724

MapMan bin: Vesicle trafficking > exocytic trafficking > Exocyst complex > component SEC3
Identifier: 22.5.1.2
Parent bin: Vesicle trafficking > exocytic trafficking > Exocyst complex
